# Lipid metabolism > lipid droplet-associated activities > peroxygenase (CALEOSIN/CLO/PXG)

Organism: Pisum sativum
Source: MapMan bin assignment (PLAZA 5.0)

Genes assigned to this bin (6):
Psat0s3161g0080, Psat6g045040, Psat6g045120, Psat6g045240, Psat6g045280, Psat6g129840

Identifier: 5.9.3
Parent bin: Lipid metabolism > lipid droplet-associated activities
